Toll Like Receptor 2 (TLR2) Cascade

Organism: Gallus gallus
Source: Reactome R-GGA-181438; GO: toll-like receptor 2 signaling pathway (GO:0034134)

Inferred computationally, by protein orthology, from the curated human pathway; names of forms and residue numbers follow that pathway's proteins.

PMID: 10820283

Parent pathway: Toll-like Receptor Cascades
Child pathways:
- Toll Like Receptor TLR6:TLR2 Cascade
- Toll Like Receptor TLR1:TLR2 Cascade

Participating genes (sub-pathways included) (54): ATF1, ATF2, CASP8, CWF19L1, DUSP3, DUSP4, FOS, IKBKB, IKBKG, IRAK2, JUN, LOC100858386, LRRC14, MAP2K3, MAP2K4, MAP2K6, MAP3K7, MAP3K8, MAPK10, MAPK14, MAPK3, MAPK8, MAPK9, MAPKAPK2, MKP3, N4BP1, NFKB1, NFKB2, NFKBIA, NFKBIB, NKIRAS1, NKIRAS2, NLRC5, NLRX1, RCJMB04_15e18, RCJMB04_15n4, RCJMB04_38f16, RELA, RPS27A, RPS6KA1, RPS6KA2, RPS6KA3, RPS6KA5, TAB1, TAB2, TAB3, TIRAP, TNIP2, TRAF2, TRAF6, UBA52, USP14, USP41, VRK3